AGORA2 Lachnospira multipara ATCC 19207: CoA synthesis
Organism: Lachnospira multipara ATCC 19207
11 reactions and 9 genes.
Reactions are grouped by the subsystem they have in other AGORA2 strains.

1. acyl-carrier protein synthase, EC 2.7.8.7
   apoprotein + Coenzyme A → acyl carrier protein + proton + adenosine 3,5-bismonophosphate(4-)  (cytoplasm)
   Genes: g.209041.CDS.359

2. 2 dehydropantoate formaldehyde lyase 3 methyl 2 oxobutanoate forming
   2-Dehydropantoate ⇌ 3-methyl-2-oxobutanoate + formaldehyde  (cytoplasm)
   Genes: g.209041.CDS.1431

3. 3-methyl-2-oxobutanoate hydroxymethyltransferase, EC 2.1.2.11
   3-methyl-2-oxobutanoate + Water + 5,10-Methylenetetrahydrofolate → 2-Dehydropantoate + 5,6,7,8-Tetrahydrofolate  (cytoplasm)
   Genes: g.209041.CDS.102 or g.209041.CDS.1431

4. 2 dehydropantoate 2 reductase, EC 1.1.1.169
   2-Dehydropantoate + proton + Nicotinamide adenine dinucleotide phosphate - reduced ⇌ Nicotinamide adenine dinucleotide phosphate + (R)-Pantoate  (cytoplasm)
   Genes: g.209041.CDS.1418

5. pantothenate synthase, EC 6.3.2.1
   beta-alanine + ATP + (R)-Pantoate → AMP + proton + (R)-Pantothenate + Diphosphate  (cytoplasm)
   Genes: g.209041.CDS.184

6. Pantothenate Kinase, EC 2.7.1.33
   ATP + (R)-Pantothenate → D-4-Phosphopantothenate + ADP + proton  (cytoplasm)
   Genes: g.209041.CDS.412

7. Phosphopantothenate-Cysteine Ligase, EC 6.3.2.-, 6.3.2.5
   D-4-Phosphopantothenate + ATP + L-cysteine → N-((R)-4-Phosphopantothenoyl)-L-cysteine + AMP + proton + Diphosphate  (cytoplasm)
   Genes: g.209041.CDS.305

8. Phosphopantothenoylcysteine Decarboxylase, EC 4.1.1.36
   N-((R)-4-Phosphopantothenoyl)-L-cysteine + proton → Carbon dioxide + Pantetheine 4-phosphate  (cytoplasm)
   Genes: g.209041.CDS.305 and g.209041.CDS.305

9. Phosphopantetheine Adenylyltransferase (Ec 2.7.7.3)
   ATP + proton + Pantetheine 4-phosphate → Dephospho-CoA + Diphosphate  (cytoplasm)
   Genes: g.209041.CDS.671

10. Dephospho Coenzyme A Kinase, EC 2.7.1.24
   ATP + Dephospho-CoA → ADP + Coenzyme A + proton  (cytoplasm)
   Genes: g.209041.CDS.867

11. (R)-4-Phosphopantothenate:L-Cysteine Ligase Ec:6.3.2.5
   D-4-Phosphopantothenate + CTP + L-cysteine → N-((R)-4-Phosphopantothenoyl)-L-cysteine + CMP + proton + Diphosphate  (cytoplasm)
   Genes: g.209041.CDS.305

Genes: g.209041.CDS.1431, g.209041.CDS.359, g.209041.CDS.867, g.209041.CDS.1418, g.209041.CDS.102, g.209041.CDS.184, g.209041.CDS.412, g.209041.CDS.305, g.209041.CDS.671